Phosphatidylethanolamine biosynthesis in Neisseria zalophi

Class: Phospholipid metabolism. Proteins placed by automatic annotation (unreviewed entries).

Sub-pathway: phosphatidylethanolamine from CDP-diacylglycerol
Step 2 of 2: phosphatidylserine decarboxylase (EC 4.1.1.65). Genes: psd (D0T92_08155, A0A5J6PZ96)
  a 1,2-diacyl-sn-glycero-3-phospho-L-serine + H(+) = a 1,2-diacyl-sn-glycero-3-phosphoethanolamine + CO2 [RHEA:20828]
